# RNA biosynthesis > RNA polymerase II-dependent transcription > transcription co-activation > TFIId complex > TATA-box-binding component

Organism: Ananas comosus
Source: MapMan bin assignment (PLAZA 5.0)

Genes assigned to this bin (1):
- Aco005181

Identifier: 15.3.4.2.1
Parent bin: RNA biosynthesis > RNA polymerase II-dependent transcription > transcription co-activation > TFIId complex
